Chorismate biosynthesis in Thermohalobaculum xanthum

Class: Metabolic intermediate biosynthesis. Proteins placed by automatic annotation (unreviewed entries).

Sub-pathway: chorismate from D-erythrose 4-phosphate and phosphoenolpyruvate
Step 2 of 7: 3-dehydroquinate synthase (EC 4.2.3.4). Genes: aroB (H0I76_04440, A0A8J7SBS8)
  7-phospho-2-dehydro-3-deoxy-D-arabino-heptonate = 3-dehydroquinate + phosphate [RHEA:21968]
Step 3 of 7: 3-dehydroquinate dehydratase (EC 4.2.1.10). Genes: aroQ (H0I76_02405, A0A8J7M4D3), aroQ (H0I76_13075, A0A8J7M985)
  3-dehydroquinate = 3-dehydroshikimate + H2O [RHEA:21096]
Step 4 of 7: shikimate dehydrogenase (NADP(+)) (EC 1.1.1.25). Genes: aroE (H0I76_15080, A0A8J7MAC1), aroE (H0I76_13100, A0A8J7SI55)
  shikimate + NADP(+) = 3-dehydroshikimate + NADPH + H(+) [RHEA:17737]
Step 5 of 7: shikimate kinase (EC 2.7.1.71). Genes: aroK (H0I76_04445, A0A8J7M4Z9)
  shikimate + ATP = 3-phosphoshikimate + ADP + H(+) [RHEA:13121]
Step 6 of 7: 3-phosphoshikimate 1-carboxyvinyltransferase (EC 2.5.1.19). Genes: aroA (H0I76_14845, A0A8J7M8W1)
  3-phosphoshikimate + phosphoenolpyruvate = 5-O-(1-carboxyvinyl)-3-phosphoshikimate + phosphate [RHEA:21256]
Step 7 of 7: chorismate synthase (EC 4.2.3.5). Genes: aroC (H0I76_14445, A0A8J7SE07)
  5-O-(1-carboxyvinyl)-3-phosphoshikimate = chorismate + phosphate [RHEA:21020]
